L-lysine biosynthesis via DAP pathway in Alteromonas mediterranea DE

Class: Amino-acid biosynthesis. Proteins placed by automatic annotation (unreviewed entries).

Sub-pathway: (S)-tetrahydrodipicolinate from L-aspartate
Step 1 of 4: aspartate kinase (EC 2.7.2.4). Genes: MADE_1003960 (F2GA13)
  L-aspartate + ATP = 4-phospho-L-aspartate + ADP [RHEA:23776]
Step 1 of 4: aspartate kinase (EC 2.7.2.4); homoserine dehydrogenase (EC 1.1.1.3). Genes: thrA (MADE_1015480, F2GD92)
  L-aspartate + ATP = 4-phospho-L-aspartate + ADP [RHEA:23776]
  L-homoserine + NADP(+) = L-aspartate 4-semialdehyde + NADPH + H(+) [RHEA:15761]
  L-homoserine + NAD(+) = L-aspartate 4-semialdehyde + NADH + H(+) [RHEA:15757]
Step 2 of 4: aspartate-semialdehyde dehydrogenase (EC 1.2.1.11). Genes: asd (MADE_1011915, F2G601), asd (MADE_000001021270, T2DL41)
  L-aspartate 4-semialdehyde + phosphate + NADP(+) = 4-phospho-L-aspartate + NADPH + H(+) [RHEA:24284]
Step 4 of 4: 4-hydroxy-tetrahydrodipicolinate reductase (EC 1.17.1.8). Genes: dapB (MADE_1007085, F2G6M2)
  (S)-2,3,4,5-tetrahydrodipicolinate + NADP(+) + H2O = (2S,4S)-4-hydroxy-2,3,4,5-tetrahydrodipicolinate + NADPH + H(+) [RHEA:35331]
  (S)-2,3,4,5-tetrahydrodipicolinate + NAD(+) + H2O = (2S,4S)-4-hydroxy-2,3,4,5-tetrahydrodipicolinate + NADH + H(+) [RHEA:35323]

Sub-pathway: DL-2,6-diaminopimelate from LL-2,6-diaminopimelate
Step 1 of 1: diaminopimelate epimerase (EC 5.1.1.7). Genes: dapF (MADE_1001010, F2G2Z1)
  (2S,6S)-2,6-diaminopimelate = meso-2,6-diaminopimelate [RHEA:15393]

Sub-pathway: L-lysine from DL-2,6-diaminopimelate
Step 1 of 1: diaminopimelate decarboxylase (EC 4.1.1.20). Genes: lysA (MADE_1001015, F2G2Z2)
  meso-2,6-diaminopimelate + H(+) = L-lysine + CO2 [RHEA:15101]
